MapMan bin: Amino acid metabolism > biosynthesis > shikimate family > shikimate pathway > 5-enolpyruvyl-shikimate 3-phosphate (EPSP) synthase
Species: Petunia axillaris
Database: MapMan bin assignment (PLAZA 5.0)
Identifier: 4.1.5.1.5
Parent bin: Amino acid metabolism > biosynthesis > shikimate family > shikimate pathway

Genes assigned to this bin (2):
- Peaxi162Scf00013g03114
- Peaxi162Scf00959g00022
